Malonyl-CoA biosynthesis in Alligator sinensis

Class: Lipid metabolism. Proteins placed by automatic annotation (unreviewed entries).

Other members. Genes: ACACB (A0A1U7RLN1), ACACA (A0A3Q0H6M9)
